# Sulfur metabolism - Shewanella putrefaciens CN-32
KEGG pathway spc00920
Organism: Shewanella putrefaciens CN-32 (Prokaryotes > Bacteria > other Gammaproteobacteria > Shewanella)
The steps and any description are KEGG's general ones. This genome's genes are matched to them by orthology.
Class: Metabolism > Energy metabolism

Sulfur is an essential element for life and the metabolism of organic sulfur compounds plays an important role in the global sulfur cycle. Sulfur occurs in various oxidation states ranging from +6 in sulfate to -2 in sulfide (H2S). Sulfate reduction can occur in both an energy consuming assimilatory pathway and an energy producing dissimilatory pathway. The assimilatory pathway, which is found in a wide range of organisms, produces reduced sulfur compounds for the biosynthesis of S-containing amino acids and does not lead to direct excretion of sulfide. In the dissimilatory pathway, which is restricted to obligatory anaerobic bacterial and archaeal lineages, sulfate (or sulfur) is the terminal electron acceptor of the respiratory chain producing large quantities of inorganic sulfide. Both pathways start from the activation of sulfate by reaction with ATP to form adenylyl sulfate (APS). In the assimilatory pathway APS is converted to 3'-phosphoadenylyl sulfate (PAPS) and then reduced to sulfite, and sulfite is further reduced to sulfide by the assimilatory sulfite reductase. In the dissimilatory pathway APS is directly reduced to sulfite, and sulfite is further reduced to sulfide by the dissimilatory sulfite reductase. The capacity for oxidation of sulfur is quite widespread among bacteria and archaea, comprising phototrophs and chemolithoautotrophs. The SOX (sulfur-oxidation) system is a well-known sulfur oxidation pathway and is found in both photosynthetic and non-photosynthetic sulfur-oxidizing bacteria. Green sulfur bacteria and purple sulfur bacteria carry out anoxygenic photosynthesis with reduced sulfur compounds such as sulfide and elemental sulfur, as well as thiosulfate (in some species with the SOX system), as the electron donor for photoautotrophic growth. In some chemolithoautotrophic sulfur oxidizers (such as Thiobacillus denitrificans), it has been suggested that dissimilatory sulfur reduction enzymes operate in the reverse direction, forming a sulfur oxidation pathway from sulfite to APS and then to sulfate.

[Assimilatory sulfate reduction, sulfate => H2S (module M00176, complete in this genome)]
Step 1: Sulfate <=> Adenylyl sulfate. ATP + Sulfate <=> Diphosphate + Adenylyl sulfate (R00529, EC 2.7.7.4). Catalysed by sulfate adenylyltransferase subunit 1: Sputcn32_3042; sulfate adenylyltransferase subunit 2: Sputcn32_3043.
Step 2: Adenylyl sulfate => 3'-Phosphoadenylyl sulfate. ATP + Adenylyl sulfate <=> ADP + 3'-Phosphoadenylyl sulfate (R00509, EC 2.7.1.25). Catalysed by adenylylsulfate kinase: Sputcn32_3040.
Step 3: 3'-Phosphoadenylyl sulfate => Sulfite. Thioredoxin + 3'-Phosphoadenylyl sulfate <=> Thioredoxin disulfide + Sulfite + Adenosine 3',5'-bisphosphate (R02021, EC 1.8.4.8). Catalysed by phosphoadenosine phosphosulfate reductase: Sputcn32_3062.
Step 4: Sulfite <=> Hydrogen sulfide. Hydrogen sulfide + 3 NADP+ + 3 H2O <=> Sulfite + 3 NADPH + 3 H+ (R00858, EC 1.8.1.2). Catalysed by sulfite reductase (NADPH) flavoprotein alpha-component: Sputcn32_3064; sulfite reductase (NADPH) hemoprotein beta-component: Sputcn32_3063.

[Cysteine biosynthesis, serine => cysteine (module M00021, complete in this genome)]
Step 1: L-Serine => O-Acetyl-L-serine. L-Serine + Acetyl-CoA <=> O-Acetyl-L-serine + CoA (R00586, EC 2.3.1.30). Catalysed by serine O-acetyltransferase: Sputcn32_2151.
Step 2: O-Acetyl-L-serine + Hydrogen sulfide => L-Cysteine. O-Acetyl-L-serine + Hydrogen sulfide <=> L-Cysteine + Acetate (R00897, EC 2.5.1.47). Catalysed by cysteine synthase: Sputcn32_2370.

[Further reactions]
3-(Methylthio)propanoyl-CoA => 3-(Methylthio)acryloyl-CoA. 3-(Methylthio)propanoyl-CoA + Acceptor <=> 3-(Methylthio)acryloyl-CoA + Reduced acceptor (R11130, EC 1.3.99.41). Catalysed by 3-(methylsulfanyl)propanoyl-CoA dehydrogenase: Sputcn32_1589, Sputcn32_2035.
Thiosulfate => Tetrathionate. 2 Thiosulfate + 2 Ferricytochrome c <=> Tetrathionate + 2 Ferrocytochrome c (R00029, EC 1.8.2.2). Catalysed by thiosulfate dehydrogenase: Sputcn32_0624.
S,S-Dimethyl-beta-propiothetin <=> Dimethyl sulfide + Acrylic acid (R02574, EC 4.4.1.3). Catalysed by dimethylpropiothetin dethiomethylase: Sputcn32_3534.
3'-Phosphoadenylyl sulfate => Adenylyl sulfate. 3'-Phosphoadenylyl sulfate + H2O <=> Adenylyl sulfate + Orthophosphate (R00508, EC 3.1.3.7). Catalysed by 3'(2'), 5'-bisphosphate nucleotidase: Sputcn32_1370, Sputcn32_3548.
O-Succinyl-L-homoserine + Hydrogen sulfide => Succinate + L-Homocysteine. O-Succinyl-L-homoserine + Hydrogen sulfide <=> L-Homocysteine + Succinate (R01288, EC 2.5.1.48). Catalysed by cystathionine gamma-synthase: Sputcn32_0616.
Dimethyl sulfoxide => Dimethyl sulfide. Dimethyl sulfide + Menaquinone + H2O <=> Dimethyl sulfoxide + Menaquinol (R09501, EC 1.8.5.3). Catalysed by anaerobic dimethyl sulfoxide reductase subunit A: Sputcn32_0627; anaerobic dimethyl sulfoxide reductase subunit B: Sputcn32_0628.
Thiosulfate => Sulfite. Thiosulfate + Cyanide ion <=> Sulfite + Thiocyanate (R01931, EC 2.8.1.1). Catalysed by thiosulfate/3-mercaptopyruvate sulfurtransferase: Sputcn32_1088; thiosulfate sulfurtransferase: Sputcn32_3903; thiosulfate sulfurtransferase: Sputcn32_2476.
Tetrathionate => Thiosulfate. Tetrathionate + 2 e- <=> 2 Thiosulfate (R10150). Catalysed by tetrathionate reductase subunit A: Sputcn32_0662; tetrathionate reductase subunit B: Sputcn32_0664; tetrathionate reductase subunit C: Sputcn32_0663.
Acrylic acid <=> Propanoate (R13556, EC 1.3.-.-). Catalysed by acrylate reductase flavoprotein subunit: Sputcn32_2432, Sputcn32_3536; acrylate reductase cytochrome subunit: Sputcn32_2430, Sputcn32_3535.
L-Homoserine => O-Succinyl-L-homoserine. Succinyl-CoA + L-Homoserine <=> CoA + O-Succinyl-L-homoserine (R01777, EC 2.3.1.46). Catalysed by homoserine O-succinyltransferase/O-acetyltransferase: Sputcn32_1395.

[Other genes on the map]
Sputcn32_1005: sulfate ABC transporter, periplasmic sulfate-binding protein [K02048]
Sputcn32_0733: sulfate ABC transporter, periplasmic sulfate-binding protein [K23163]
Sputcn32_0732: sulfate ABC transporter, inner membrane subunit CysT [K02046]
Sputcn32_1004: sulfate ABC transporter, inner membrane subunit CysT [K02046]
Sputcn32_0731: sulfate ABC transporter, inner membrane subunit CysW [K02047]
Sputcn32_1003: sulfate ABC transporter, inner membrane subunit CysW [K02047]
Sputcn32_0730: sulfate ABC transporter, ATPase subunit [K02045; EC 7.3.2.3]
Sputcn32_1002: sulfate ABC transporter, ATPase subunit [K02045; EC 7.3.2.3]

[Compounds on the reference map, across all species]
Acetate; Succinate; 3'-Phosphoadenylyl sulfate; Adenosine 3',5'-bisphosphate; Sulfate; L-Serine; L-Methionine; Acetaldehyde; Sulfur; Sulfite; L-Cysteine; L-Homocysteine; Propanoate; Adenylyl sulfate; Taurine; L-Homoserine; Hydrogen sulfide; Thiosulfate; Methanethiol; Acrylic acid; Dimethyl sulfide; Propenoyl-CoA; O-Acetyl-L-serine; 3-Hydroxypropanoate; O-Succinyl-L-homoserine; 4-Methylthio-2-oxobutanoic acid; Trithionate; Tetrathionate; S-Methyl-L-methionine; 2-(Methylthio)ethanesulfonate; S,S-Dimethyl-beta-propiothetin; 3-(Methylthio)propanoate; Dimethyl sulfone; Dimethyl sulfoxide; Methanesulfonic acid; Alkanesulfonate; S-Sulfanylglutathione; Polysulfide; 3-(Methylthio)propanoyl-CoA; 3-(Methylthio)acryloyl-CoA; (2R)-2-Hydroxy-4-(methylsulfanyl)butanoate; (2R)-4-(Dimethylsulfaniumyl)-2-hydroxybutanoate; Protein-trisulfide; 3-Aminopropyl(dimethyl)sulfanium; 3-Dimethylsulfoniopropionaldehyde

[Modules complete in this genome]
Cysteine biosynthesis, serine => cysteine (M00021)
Assimilatory sulfate reduction, sulfate => H2S (M00176)

[Related pathways]
Glycine, serine and threonine metabolism; Cysteine and methionine metabolism; Propanoate metabolism; Methane metabolism; Other carbon fixation pathways
